Peroxisome - Sus scrofa (pig)
KEGG pathway ssc04146
Organism: Sus scrofa (pig) (Eukaryotes > Animals > Mammals > Artiodactyla)
Derived from the reference map by orthology, which does not show that the pathway is active here.
Class: Cellular Processes > Transport and catabolism

Peroxisomes are essential organelles that play a key role in redox signalling and lipid homeostasis. They contribute to many crucial metabolic processes such as fatty acid oxidation, biosynthesis of ether lipids and free radical detoxification. The biogenesis of peroxisomes starts with the early peroxins PEX3, PEX16 and PEX19 and proceeds via several steps. The import of membrane proteins into peroxisomes needs PEX19 for recognition, targeting and insertion via docking at PEX3. Matrix proteins in the cytosol are recognized by peroxisomal targeting signals (PTS) and transported to the docking complex at the peroxisomal membrane. Peroxisomes' deficiencies lead to severe and often fatal inherited peroxisomal disorders (PD). PDs are usually classified in two groups. The first group is disorders of peroxisome biogenesis which include Zellweger syndrome, and the second group is single peroxisomal enzyme deficiencies.

[Interactions and regulation (reference wiring, genes placed by orthology)]
- PEX1 is linked to PEX6 (relation type not given).
- PEX6 is linked to PEX26 (relation type not given).
- PEX7 is linked to PEX5/PEX5L (relation type not given).
- PEX5/PEX5L is linked to PEX14 (relation type not given).
- PEX13 is linked to PEX14 (relation type not given).

[Genes]
- IDH1 (102166364): isocitrate dehydrogenase [NADP] cytoplasmic isoform X2 [K00031; EC 1.1.1.42]
- IDH2 (397603): isocitrate dehydrogenase [NADP], mitochondrial [K00031; EC 1.1.1.42]
- XDH (100515259): xanthine dehydrogenase/oxidase [K00106; EC 1.17.1.4, 1.17.3.2]
- ACOX1 (100113422): peroxisomal acyl-coenzyme A oxidase 1 [K00232; EC 1.3.3.6]
- ACOX3 (100523005): peroxisomal acyl-coenzyme A oxidase 3 isoform X1 [K00232; EC 1.3.3.6]
- DDO (100037287): D-aspartate oxidase [K00272; EC 1.4.3.1]
- DAO (397134): D-amino-acid oxidase [K00273; EC 1.4.3.3]
- PIPOX (100515508): peroxisomal sarcosine oxidase isoform X1 [K00306; EC 1.5.3.1, 1.5.3.7]
- 110255229: peroxisomal sarcosine oxidase isoform X1 [K00306; EC 1.5.3.1, 1.5.3.7]
- PAOX (100626281): peroxisomal N(1)-acetyl-spermine\/spermidine oxidase [K00308; EC 1.5.3.13]
- PHYH (100134962): phytanoyl-CoA dioxygenase, peroxisomal [K00477; EC 1.14.11.18]
- CRAT (100127351): carnitine O-acetyltransferase [K00624; EC 2.3.1.7]
- GNPAT (100156253): dihydroxyacetone phosphate acyltransferase [K00649; EC 2.3.1.42]
- 100515185: acyl-coenzyme A amino acid N-acyltransferase 2 [K00659; EC 2.3.1.65, 3.1.2.27, 3.1.2.2]
- BAAT (102158534): LOW QUALITY PROTEIN: bile acid-CoA:amino acid N-acyltransferase-like [K00659; EC 2.3.1.65, 3.1.2.27, 3.1.2.2]
- 110255172: LOW QUALITY PROTEIN: acyl-coenzyme A amino acid N-acyltransferase 2-like [K00659; EC 2.3.1.65, 3.1.2.27, 3.1.2.2]
- AGPS (100627169): alkyldihydroxyacetonephosphate synthase, peroxisomal isoform X2 [K00803; EC 2.5.1.26]
- AGXT (100517616): LOW QUALITY PROTEIN: serine--pyruvate aminotransferase [K00830; EC 2.6.1.44, 2.6.1.45, 2.6.1.51]
- MVK (100152230): mevalonate kinase isoform X1 [K00869; EC 2.7.1.36]
- MLYCD (497060): malonyl-CoA decarboxylase, mitochondrial isoform X1 [K01578; EC 4.1.1.9]
- HMGCL (100621218): hydroxymethylglutaryl-CoA lyase, mitochondrial isoform X2 [K01640; EC 4.1.3.4]
- HMGCLL1 (100627473): 3-hydroxymethyl-3-methylglutaryl-CoA lyase, cytoplasmic isoform X1 [K01640; EC 4.1.3.4]
- AMACR (100512020): alpha-methylacyl-CoA racemase [K01796; EC 5.1.99.4]
- ACSL5 (100157521): long-chain-fatty-acid--CoA ligase 5 [K01897; EC 6.2.1.3]
- ACSL3 (100233169): long-chain-fatty-acid--CoA ligase 3 [K01897; EC 6.2.1.3]
- ACSL6 (100522126): long-chain-fatty-acid--CoA ligase 6 isoform X3 [K01897; EC 6.2.1.3]
- ACSL4 (448980): long-chain-fatty-acid--CoA ligase 4 [K01897; EC 6.2.1.3]
- ACSL1 (448982): long-chain-fatty-acid--CoA ligase 1 [K01897; EC 6.2.1.3]
- NUDT12 (100512459): peroxisomal NADH pyrophosphatase NUDT12 [K03426; EC 3.6.1.22]
- NUDT13 (106504089): nucleoside diphosphate-linked moiety X motif 13 isoform X3 [K03426; EC 3.6.1.22]
- CAT (397568): catalase [K03781; EC 1.11.1.6]
- SOD2 (100154319): superoxide dismutase [Mn], mitochondrial [K04564; EC 1.15.1.1]
- SOD1 (397036): superoxide dismutase [Cu-Zn] [K04565; EC 1.15.1.1]
- ABCD1 (100519529): ATP-binding cassette sub-family D member 1 [K05675; EC 7.6.2.4]
- ABCD2 (100520309): ATP-binding cassette sub-family D member 2 [K05676; EC 7.6.2.4]
- ABCD3 (100626343): ATP-binding cassette sub-family D member 3 [K05677; EC 7.6.2.4]
- ABCD4 (100152503): LOW QUALITY PROTEIN: ATP-binding cassette sub-family D member 4 [K05678; EC 7.6.2.8]
- CROT (100521142): peroxisomal carnitine O-octanoyltransferase [K05940; EC 2.3.1.137]
- PEX2 (100152963): peroxisome biogenesis factor 2 [K06664; EC 2.3.2.27, 2.3.2.36]
- ACAA1 (100515577): 3-ketoacyl-CoA thiolase, peroxisomal isoform X1 [K07513; EC 2.3.1.16]
- EHHADH (448846): peroxisomal bifunctional enzyme [K07514; EC 4.2.1.17, 1.1.1.35, 5.3.3.8]
- PECR (100312978): peroxisomal trans-2-enoyl-CoA reductase [K07753; EC 1.3.1.38]
- EPHX2 (414425): bifunctional epoxide hydrolase 2 [K08726; EC 3.3.2.10, 3.1.3.76]
- SLC27A2 (494011): very long-chain acyl-CoA synthetase [K08746; EC 6.2.1.-, 6.2.1.3]
- SCP2 (397439): non-specific lipid-transfer protein [K08764; EC 2.3.1.176]
- ACOX2 (100516877): peroxisomal acyl-coenzyme A oxidase 2 isoform X1 [K10214; EC 1.17.99.3]
- DHRS4 (397082): dehydrogenase/reductase SDR family member 4 [K11147; EC 1.1.-.-]
- PRDX5 (397273): peroxiredoxin-5, mitochondrial [K11187; EC 1.11.1.24]
- HAO2 (100522133): hydroxyacid oxidase 2 isoform X1 [K11517; EC 1.1.3.15]
- HAO1 (100627803): hydroxyacid oxidase 1 [K11517; EC 1.1.3.15]
- ACOT8 (100157173): acyl-coenzyme A thioesterase 8 [K11992; EC 3.1.2.27]
- HACL1 (100518218): 2-hydroxyacyl-CoA lyase 1 [K12261; EC 4.1.2.63]
- HSD17B4 (397574): peroxisomal multifunctional enzyme type 2 [K12405; EC 1.1.1.-, 4.2.1.107, 4.2.1.119]
- ECH1 (733679): delta(3,5)-Delta(2,4)-dienoyl-CoA isomerase, mitochondrial [K12663; EC 5.3.3.21]
- DECR2 (100524368): peroxisomal 2,4-dienoyl-CoA reductase isoform X2 [K13237; EC 1.3.1.124]
- ECI2 (100134957): enoyl-CoA delta isomerase 2, mitochondrial [K13239; EC 5.3.3.8]
- NOS2 (396859): nitric oxide synthase, inducible [K13241; EC 1.14.13.39]
- PMVK (100152301): phosphomevalonate kinase [K13273; EC 2.7.4.2]
- PRDX1 (100512476): peroxiredoxin-1 [K13279; EC 1.11.1.24]
- GSTK1 (100521480): glutathione S-transferase kappa 1 [K13299; EC 2.5.1.18]
- PEX16 (100517211): peroxin-16 [K13335]
- PEX3 (100153726): peroxisomal biogenesis factor 3 [K13336]
- PEX19 (100154884): peroxin-19 [K13337]
- PEX1 (100626142): peroxisome biogenesis factor 1 isoform X1 [K13338; EC 3.6.4.-]
- PEX6 (100126288): peroxisome biogenesis factor 6 [K13339; EC 3.6.4.-]
- PEX26 (100517945): peroxin-26 [K13340]
- PEX7 (100152228): peroxin-7 [K13341]
- PEX5 (100512963): LOW QUALITY PROTEIN: peroxisomal biogenesis factor 5 [K13342]
- PEX5L (100524828): PEX5-related protein isoform X14 [K13342]
- PEX14 (100522811): peroxisomal membrane protein PEX14 [K13343]
- PEX13 (100739593): peroxin-13 [K13344]
- PEX12 (100517306): peroxisome assembly protein 12 [K13345]
- PEX10 (100736805): peroxisome biogenesis factor 10 [K13346; EC 2.3.2.27]
- PXMP2 (110256846): peroxisomal membrane protein 2 [K13347]
- 100518800: protein Mpv17 [K13348]
- MPV17L2 (100519592): protein Mpv17 [K13348]
- MPV17 (110260044): protein Mpv17 [K13348]
- MPV17L (100622474): Mpv17-like protein [K13349]
- PXMP4 (100157872): peroxisomal membrane protein 4 [K13350]
- PEX11A (100157485): peroxisomal membrane protein 11A isoform X1 [K13351]
- PEX11B (100153742): peroxisomal membrane protein 11B [K13352]
- PEX11G (100511182): peroxisomal membrane protein 11C isoform X1 [K13353]
- SLC25A17 (100517713): peroxisomal membrane protein PMP34 [K13354]
- NUDT19 (100524317): LOW QUALITY PROTEIN: nucleoside diphosphate-linked moiety X motif 19 [K13355; EC 3.6.1.77]
- FAR2 (100512348): fatty acyl-CoA reductase 2 isoform X1 [K13356; EC 1.2.1.84]
- FAR1 (100625473): fatty acyl-CoA reductase 1 [K13356; EC 1.2.1.84]
- NUDT7 (100738827): peroxisomal coenzyme A diphosphatase NUDT7 isoform X2 [K17879; EC 3.6.1.77]
